MapMan bin: RNA processing > messenger ribonucleoparticle (mRNP) export > mRNP remodeling
Species: Cucumis sativus L.
Database: MapMan bin assignment (PLAZA 5.0)
Identifier: 16.10.3
Parent bin: RNA processing > messenger ribonucleoparticle (mRNP) export
Child terms with annotated genes: RNA processing > messenger ribonucleoparticle (mRNP) export > mRNP remodeling > ATP-dependent helicase (DBP5/LOS4) (2); RNA processing > messenger ribonucleoparticle (mRNP) export > mRNP remodeling > LOS4 helicase-regulatory factor (GLE1) (1); RNA processing > messenger ribonucleoparticle (mRNP) export > mRNP remodeling > regulatory factor (LNO1) (1)

RNA processing > messenger ribonucleoparticle (mRNP) export > mRNP remodeling > ATP-dependent helicase (DBP5/LOS4) (2):
CsaV3_3G036440 CsaV3_5G020030

RNA processing > messenger ribonucleoparticle (mRNP) export > mRNP remodeling > LOS4 helicase-regulatory factor (GLE1) (1):
CsaV3_5G030790

RNA processing > messenger ribonucleoparticle (mRNP) export > mRNP remodeling > regulatory factor (LNO1) (1):
- CsaV3_5G029430
